MapMan bin: Protein biosynthesis > translation elongation > eEF1 aminoacyl-tRNA binding factor activity > eEF1B eEF1A-GDP-recycling complex > component eEF1B-gamma
Species: Setaria italica
Database: MapMan bin assignment (PLAZA 5.0)
Identifier: 17.5.1.2.2
Parent bin: Protein biosynthesis > translation elongation > eEF1 aminoacyl-tRNA binding factor activity > eEF1B eEF1A-GDP-recycling complex

Genes assigned to this bin (3):
- Seita.4G234900
- Seita.4G235000
- Seita.1G034300
